L-phenylalanine degradation in Sphingomonas panacis

Class: Amino-acid degradation. Proteins placed by automatic annotation (unreviewed entries).

Sub-pathway: acetoacetate and fumarate from L-phenylalanine
Step 1 of 6: phenylalanine 4-monooxygenase (EC 1.14.16.1). Genes: AWL63_02090 (A0A1B3Z6A8), AWL63_03510 (A0A1B3Z6X2)
  (6R)-L-erythro-5,6,7,8-tetrahydrobiopterin + L-phenylalanine + O2 = (4aS,6R)-4a-hydroxy-L-erythro-5,6,7,8-tetrahydrobiopterin + L-tyrosine [RHEA:20273]

Not placed at a step:
Other members. Genes: AWL63_03520 (A0A1B3Z6X3), AWL63_14460 (A0A1B3ZC19)
